Taurine and hypotaurine metabolism - Sinomonas cyclohexanicum
KEGG pathway ccyc00430
Organism: Sinomonas cyclohexanicum (Prokaryotes > Bacteria > Actinomycetota > Sinomonas)
Projected from a reference pathway through KEGG orthologs, so not all of it need apply to this organism.
Class: Metabolism > Metabolism of other amino acids

[Phosphate acetyltransferase-acetate kinase pathway, acetyl-CoA => acetate (module M00579, complete in this genome)]
Step 1: Acetyl-CoA <=> Acetyl phosphate. Acetyl-CoA + Orthophosphate <=> CoA + Acetyl phosphate (R00230, EC 2.3.1.8). Catalysed by phosphate acetyltransferase: pta (SCMU_31880).
Step 2: Acetyl phosphate <=> Acetate. ATP + Acetate <=> ADP + Acetyl phosphate (R00315, EC 2.7.2.1). Catalysed by acetate kinase: ackA (SCMU_31870).

[Further reactions]
  L-Cysteate => Taurine. L-Cysteate <=> Taurine + CO2 (R01682, EC 4.1.1.15). Catalysed by glutamate decarboxylase: gadB (SCMU_31700).
  L-Glutamate => 2-Oxoglutarate. L-Glutamate + NAD+ + H2O <=> 2-Oxoglutarate + Ammonia + NADH + H+ (R00243, EC 1.4.1.2). Catalysed by glutamate dehydrogenase: SCMU_26260, SCMU_37920.
  Taurine => 5-L-Glutamyl-taurine. (5-L-Glutamyl)-peptide + Taurine <=> Peptide + 5-L-Glutamyl-taurine (R01687, EC 2.3.2.2). Catalysed by gamma-glutamyltranspeptidase / glutathione hydrolase: SCMU_17020, SCMU_35610.
  L-Alanine <=> Pyruvate. L-Alanine + NAD+ + H2O <=> Pyruvate + Ammonia + NADH + H+ (R00396, EC 1.4.1.1). Catalysed by alanine dehydrogenase: SCMU_37310.
  3-Sulfino-L-alanine => Hypotaurine. 3-Sulfino-L-alanine <=> Hypotaurine + CO2 (R02466, EC 4.1.1.15). Catalysed by glutamate decarboxylase: gadB.

[Modules complete in this genome]
  Phosphate acetyltransferase-acetate kinase pathway, acetyl-CoA => acetate (M00579)
